Organism: Mucilaginibacter rubeus. Proteins placed by automatic annotation (unreviewed entries).

Sub-pathway: lipid IV(A) from (3R)-3-hydroxytetradecanoyl-[acyl-carrier-protein] and UDP-N-acetyl-alpha-D-glucosamine
Step 2 of 6: UDP-3-O-acyl-N-acetylglucosamine deacetylase (EC 3.5.1.108). Genes: lpxC (DEO27_025815, A0A5C1I8Y7)
  a UDP-3-O-[(3R)-3-hydroxyacyl]-N-acetyl-alpha-D-glucosamine + H2O = a UDP-3-O-[(3R)-3-hydroxyacyl]-alpha-D-glucosamine + acetate [RHEA:67816]
Step 6 of 6: tetraacyldisaccharide 4'-kinase (EC 2.7.1.130). Genes: lpxK (DEO27_030195, A0A5C1I9R2)
  a lipid A disaccharide + ATP = a lipid IVA + ADP + H(+) [RHEA:67840]

Pathway: lipid IV(A) biosynthesis (glycolipid biosynthesis) in Mucilaginibacter rubeus.
